# Cell division > asymmetric cell division

Organism: Arabidopsis thaliana
Source: MapMan bin assignment (MapMan store resource 532)

Cell division > asymmetric cell division > regulatory protein (SPCH) (1):
SPCH

Cell division > asymmetric cell division > polarity scaffold protein (BASL) (1):
BASL

Cell division > asymmetric cell division > plasma membrane-to-nucleus signalling factor (BRX) (6):
- AT2G21030 (BREVIS RADIX-like protein)
- BRX (DZC (Disease resistance/zinc finger/chromosome condensation-like region) domain containing protein)
- ATBRXL2 (DZC (Disease resistance/zinc finger/chromosome condensation-like region) domain containing protein)
- BRX-LIKE3 (BREVIS RADIX-like 3)
- BRXL4 (BREVIS RADIX-like 4)
- BRXL1 (BREVIS RADIX-like 1)

Cell division > asymmetric cell division > regulatory protein phosphatase (BSL) (3):
- BSL1 (BRI1 suppressor 1 (BSU1)-like 1)
- BSL2 (BRI1 suppressor 1 (BSU1)-like 2)
- BSL3 (BRI1 suppressor 1 (BSU1)-like 3)

Cell division > asymmetric cell division > regulatory protein kinase (PAX) (1):
- AT2G44830 (Protein kinase superfamily protein)

Cell division > asymmetric cell division > polarity scaffold protein (POLAR) (2):
AT5G10890 AT4G31805

Identifier: 13.8
Parent bin: Cell division
Child terms with annotated genes: Cell division > asymmetric cell division > regulatory protein (SPCH) (1); Cell division > asymmetric cell division > polarity scaffold protein (BASL) (1); Cell division > asymmetric cell division > plasma membrane-to-nucleus signalling factor (BRX) (6); Cell division > asymmetric cell division > regulatory protein phosphatase (BSL) (3); Cell division > asymmetric cell division > regulatory protein kinase (PAX) (1); Cell division > asymmetric cell division > polarity scaffold protein (POLAR) (2)
